AGORA2 Aeromonas veronii TH0426: Lysine metabolism
Organism: Aeromonas veronii TH0426
7 reactions and 6 genes.

reaction | equation | compartment | EC | gene rule | PMID
L-2-Amino-6-oxopimelate conversion to 2,3,4,5-Tetrahydrodipicolinate (spontaneous) | L-2-Amino-6-oxopimelate → H2O + H+ + 2,3,4,5-Tetrahydrodipicolinate | cytosol | - | - | -
tetrahydrodipicolinate succinylase | H2O + Succinyl-CoA + 2,3,4,5-Tetrahydrodipicolinate → CoA + N-Succinyl-2-L-amino-6-oxoheptanedioate | cytosol | 2.3.1.117 | Aeromonas_veronii_TH0426__.RAST.CDS.3724 | -
succinyldiaminopimelate transaminase | 2-Oxoglutarate + N-Succinyl-LL-2,6-diaminoheptanedioate ⇌ L-glutamate + N-Succinyl-2-L-amino-6-oxoheptanedioate | cytosol | 2.6.1.17 | Aeromonas_veronii_TH0426__.RAST.CDS.1324 | -
succinyl-diaminopimelate desuccinylase | H2O + N-Succinyl-LL-2,6-diaminoheptanedioate → LL-2,6-Diaminoheptanedioate + Succinate | cytosol | 3.5.1.18 | Aeromonas_veronii_TH0426__.RAST.CDS.3349 | -
diaminopimelate epimerase | LL-2,6-Diaminoheptanedioate ⇌ meso-2,6-Diaminoheptanedioate | cytosol | 5.1.1.7 | Aeromonas_veronii_TH0426__.RAST.CDS.539 | -
diaminopimelate decarboxylase | meso-2,6-Diaminoheptanedioate + H+ → CO2 + L-lysine | cytosol | 4.1.1.20 | Aeromonas_veronii_TH0426__.RAST.CDS.538 | -
lysine decarboxylase | H+ + L-lysine → 1,5-Diaminopentane + CO2 | cytosol | 4.1.1.18 | Aeromonas_veronii_TH0426__.RAST.CDS.3657 | -

Genes: Aeromonas_veronii_TH0426__.RAST.CDS.538, Aeromonas_veronii_TH0426__.RAST.CDS.539, Aeromonas_veronii_TH0426__.RAST.CDS.3657, Aeromonas_veronii_TH0426__.RAST.CDS.3349, Aeromonas_veronii_TH0426__.RAST.CDS.1324, Aeromonas_veronii_TH0426__.RAST.CDS.3724